Organism: Streptomyces scabiei 87.22. Proteins placed by automatic annotation (unreviewed entries).

Other members. Genes: aroQ (SCAB_58971, C9Z5T6)

Pathway: prephenate biosynthesis (metabolic intermediate biosynthesis) in Streptomyces scabiei 87.22.
